# Sulfur relay system - Hermetia illucens (black soldier fly)
KEGG pathway his04122
Organism: Hermetia illucens (black soldier fly) (Eukaryotes > Animals > Insects > Diptera)
The steps and any description are KEGG's general ones. This genome's genes are matched to them by orthology.
Class: Genetic Information Processing > Folding, sorting and degradation

Ubiquitin and ubiquitin-like proteins (Ubls) are signalling messengers that control many cellular functions, such as cell proliferation, apoptosis, and DNA repair. It is suggested that Ub-protein modification evolved from prokaryotic sulfurtransfer systems. Molybdenum cofactor (Moco) and thiamin are sulfur-containing cofactors whose biosynthesis includes a key sulfur transfer step that uses unique sulfur carrier proteins, MoaD and ThiS. Ubiquitin, MoaD, and ThiS are all structurally related proteins whose C-termini are activated through adenylation by homologous E1-like enzymes. s2T biosynthesis may share similar chemistry with Moco and thiamin synthesis. In Saccharomyces cerevisiae, Urm1 and Uba4 function as part of a ubl protein conjugation system, though they have sequence homology to bacterial sulfur-transfer enzymes and the ability to function in sulfur transfer.

## Interactions and regulation (reference wiring, genes placed by orthology)
* Nfs1 activates 119649311 [TST].
* 119649311 [TST] activates Uba4.
* Nfs1 activates Uba4.
* Urm1 activates Uba4.
* Mocs2B binds Uba4 and Mocs2A.

## Genes
* Nfs1 (119653567): cysteine desulfurase, mitochondrial [K04487; EC 2.8.1.7]
* 119649311: rhodanese domain-containing protein CG4456-like [K01011; EC 2.8.1.1, 2.8.1.2]
* Urm1 (119650030): ubiquitin-related modifier 1 homolog [K12161]
* Uba4 (119656902): adenylyltransferase and sulfurtransferase MOCS3 [K11996; EC 2.7.7.80, 2.8.1.11]
* Ctu1 (119649315): cytoplasmic tRNA 2-thiolation protein 1 [K14168; EC 2.7.7.-]
* Mocs2A (119653011): molybdopterin synthase sulfur carrier subunit [K21232]
* Mocs2B (119653010): molybdopterin synthase catalytic subunit [K03635; EC 2.8.1.12]
